Organism: Colletotrichum musicola. Proteins placed by automatic annotation (unreviewed entries).

Sub-pathway: xanthine from guanine
Step 1 of 1: guanine deaminase (EC 3.5.4.3). Genes: CMUS01_06641 (A0A8H6KLF6), CMUS01_15129 (A0A8H6MNH5)
  guanine + H2O + H(+) = xanthine + NH4(+) [RHEA:14665]

Pathway: guanine degradation (purine metabolism) in Colletotrichum musicola.
